Organism: Davidia involucrata
Source: MapMan bin assignment (PLAZA 5.0)

Genes assigned to this bin (2):
- Dinv10650
- Dinv38738

MapMan bin: Photosynthesis > calvin cycle > phosphopentose epimerase
Identifier: 1.2.10
Parent bin: Photosynthesis > calvin cycle
